Organism: Anaerococcus obesiensis. Proteins placed by automatic annotation (unreviewed entries).

Member. Genes: I6H46_05125 (A0A7T7ZUL5)
  butanoate + acetyl-CoA = butanoyl-CoA + acetate [RHEA:30071]
Other members. Genes: I6H46_05130 (A0A7T7USI3)

Pathway: butanoate metabolism (lipid metabolism) in Anaerococcus obesiensis.
